# GnRH signaling pathway - Anomalospiza imberbis (cuckoo-finch)
KEGG pathway aib04912
Organism: Anomalospiza imberbis (cuckoo-finch) (Eukaryotes > Animals > Birds > Passeriformes)
Genes are placed on KEGG's reference pathway by orthology. The organism may not use every step.
Only part of this genome's gene assignments is listed here.
Class: Organismal Systems > Endocrine system

[Interactions and regulation (reference wiring, genes placed by orthology)]
137481627 [GNRHR]/137481700 [GNRHR] activates GNAS and GNA11.
GNAS activates ADCY1 group (ADCY1, ADCY2, ADCY5, ADCY6, ADCY7, ADCY8, ADCY9).
GNA11 activates PLCB4/PLCB1/PLCB2.
PLCB4/PLCB1/PLCB2 is linked to ITPR1/ITPR2 via D-myo-Inositol 1,4,5-trisphosphate.
PLCB4/PLCB1/PLCB2 is linked to PRKCA/PRKCB/PRKCD via Diacylglycerol.
ITPR1/ITPR2 is linked to CALM2/CALM1/137474931 [CALM] via Calcium cation.
CALM2/CALM1/137474931 [CALM] activates CAMK2B group (CAMK2B, CAMK2D, CAMK2G, CAMK2A).
PRKCA/PRKCB/PRKCD acts indirectly on MAP3K2 group (MAP3K2, MAP3K3, MAP3K4, 137464270 [MAP3K3]), PLA2G4B/137476581 [PLA2G4], PLD1 and SRC.
PRKCA/PRKCB/PRKCD activates RAF1 by phosphorylation.
MAP3K2 group activates MAP2K3/MAP2K6 by phosphorylation.
MAP2K3/MAP2K6 activates MAPK13 group (MAPK13, MAPK14, MAPK12, MAPK11) by phosphorylation.
SRC acts indirectly on CDC42.
SRC activates EGFR by phosphorylation.
SRC indirectly activates KRAS/NRAS.
EGFR activates GRB2.
GRB2 activates SOS1/SOS2.
SOS1/SOS2 activates KRAS/NRAS.
KRAS/NRAS activates RAF1.
RAF1 activates MAP2K1/MAP2K2 by phosphorylation.
MAP2K1/MAP2K2 activates MAPK1 by phosphorylation.
MAP2K4/MAP2K7/137465805 [MAP2K7] activates MAPK10/MAPK8/MAPK9 by phosphorylation.
MAPK10/MAPK8/MAPK9 activates JUN by phosphorylation.

[Genes]
PLD1 (137479746): phospholipase D1/2 [K01115; EC 3.1.4.4]
MMP2 (137481202): matrix metalloproteinase-2 (gelatinase A) [K01398; EC 3.4.24.24]
CALM2 (137471311): calmodulin [K02183]
137474931: calmodulin [K02183]
CALM1 (137475385): calmodulin [K02183]
PRKCA (137485477): classical protein kinase C alpha type [K02677; EC 2.7.11.13]
SOS1 (137471878): son of sevenless [K03099]
SOS2 (137475085): son of sevenless [K03099]
137481627: gonadotropin-releasing hormone II receptor-like [K04280]
137481700: gonadotropin-releasing hormone II receptor-like [K04280]
EGFR (137481011): epidermal growth factor receptor [K04361; EC 2.7.10.1]
GRB2 (137485172): growth factor receptor-bound protein 2 [K04364]
RAF1 (137480463): RAF proto-oncogene serine/threonine-protein kinase [K04366; EC 2.7.11.1]
MAP2K1 (137481677): mitogen-activated protein kinase kinase 1 [K04368; EC 2.7.12.2]
MAP2K2 (137463218): mitogen-activated protein kinase kinase 2 [K04369; EC 2.7.12.2]
MAPK1 (137484742): mitogen-activated protein kinase 1/3 [K04371; EC 2.7.11.24]
ATF4 (137474603): cyclic AMP-dependent transcription factor ATF-4 [K04374]
CDC42 (137461970): cell division control protein 42 [K04393]
MAP3K2 (137476975): mitogen-activated protein kinase kinase kinase 2 [K04420; EC 2.7.11.25]
137464270: mitogen-activated protein kinase kinase kinase 3 [K04421; EC 2.7.11.25]
MAP3K3 (137486513): mitogen-activated protein kinase kinase kinase 3 [K04421; EC 2.7.11.25]
MAP3K4 (137471157): mitogen-activated protein kinase kinase kinase 4 [K04428; EC 2.7.11.25]
MAP2K4 (137485066): mitogen-activated protein kinase kinase 4 [K04430; EC 2.7.12.2]
MAP2K7 (137465669): mitogen-activated protein kinase kinase 7 [K04431; EC 2.7.12.2]
137465805: mitogen-activated protein kinase kinase 7 [K04431; EC 2.7.12.2]
MAP2K3 (137483803): mitogen-activated protein kinase kinase 3 [K04432; EC 2.7.12.2]
MAP2K6 (137485459): mitogen-activated protein kinase kinase 6 [K04433; EC 2.7.12.2]
MAPK10 (137472527): mitogen-activated protein kinase 8/9/10 (c-Jun N-terminal kinase) [K04440; EC 2.7.11.24]
MAPK8 (137478050): mitogen-activated protein kinase 8/9/10 (c-Jun N-terminal kinase) [K04440; EC 2.7.11.24]
MAPK9 (137483061): mitogen-activated protein kinase 8/9/10 (c-Jun N-terminal kinase) [K04440; EC 2.7.11.24]
MAPK13 (137462651): p38 MAP kinase [K04441; EC 2.7.11.24]
MAPK14 (137462653): p38 MAP kinase [K04441; EC 2.7.11.24]
MAPK12 (137473812): p38 MAP kinase [K04441; EC 2.7.11.24]
MAPK11 (137473814): p38 MAP kinase [K04441; EC 2.7.11.24]
JUN (137478810): transcription factor AP-1 [K04448]
CAMK2B (137463354): calcium/calmodulin-dependent protein kinase (CaM kinase) II [K04515; EC 2.7.11.17]
CAMK2D (137472854): calcium/calmodulin-dependent protein kinase (CaM kinase) II [K04515; EC 2.7.11.17]
CAMK2G (137478503): calcium/calmodulin-dependent protein kinase (CaM kinase) II [K04515; EC 2.7.11.17]
CAMK2A (137483103): calcium/calmodulin-dependent protein kinase (CaM kinase) II [K04515; EC 2.7.11.17]
GNAS (137484282): guanine nucleotide-binding protein G(s) subunit alpha [K04632]
GNA11 (137463049): guanine nucleotide-binding protein subunit alpha-11 [K04635]
CACNA1C (137474837): voltage-dependent calcium channel L type alpha-1C [K04850]
CACNA1D (137480631): voltage-dependent calcium channel L type alpha-1D [K04851]
CACNA1S (137462830): voltage-dependent calcium channel L type alpha-1S [K04857]
ITPR1 (137480892): inositol 1,4,5-triphosphate receptor type 1 [K04958]
ITPR2 (137474290): inositol 1,4,5-triphosphate receptor type 2 [K04959]
FSHB (137476705): follitropin subunit beta [K05250]
SRC (137484023): tyrosine-protein kinase Src [K05704; EC 2.7.10.2]
PLCB4 (137471611): phosphatidylinositol phospholipase C, beta [K05858; EC 3.1.4.11]
PLCB1 (137471627): phosphatidylinositol phospholipase C, beta [K05858; EC 3.1.4.11]
PLCB2 (137476320): phosphatidylinositol phospholipase C, beta [K05858; EC 3.1.4.11]
PRKCD (137480546): novel protein kinase C delta type [K06068; EC 2.7.11.13]
KRAS (137474296): GTPase KRas [K07827]
NRAS (137462639): GTPase NRas [K07828]
ADCY1 (137479753): adenylate cyclase 1 [K08041; EC 4.6.1.1]
ADCY2 (137477394): adenylate cyclase 2 [K08042; EC 4.6.1.1]
ADCY5 (137476923): adenylate cyclase 5 [K08045; EC 4.6.1.1]
ADCY6 (137486950): adenylate cyclase 6 [K08046; EC 4.6.1.1]
ADCY7 (137481153): adenylate cyclase 7 [K08047; EC 4.6.1.1]
ADCY8 (137468846): adenylate cyclase 8 [K08048; EC 4.6.1.1]
ADCY9 (137483475): adenylate cyclase 9 [K08049; EC 4.6.1.1]
CGA (137470524): glycoprotein hormones alpha chain [K08522]
PLA2G4B (137475769): cytosolic phospholipase A2 beta isoform X1 [K16342; EC 3.1.1.4]
137476581: cytosolic phospholipase A2 epsilon-like [K16342; EC 3.1.1.4]
PRKCB (137483893): classical protein kinase C beta type [K19662; EC 2.7.11.13]
